Path2Models BMID000000140961: Terpenoid backbone biosynthesis
Organism: Burkholderia multivorans (strain ATCC 17616 / 249)
19 reactions and 33 genes.
The model assigns no subsystems; reactions are grouped by the KEGG pathway of their KEGG reaction, so a group may be only a fragment of its pathway. Arrows are two-way because the pipeline did not curate directions.

1. Acetyl-CoA:acetyl-CoA C-acetyltransferase (MNXR341_i), EC 2.3.1.16, 2.3.1.9
   CoA + acetoacetyl-CoA(4-) <=> 2 acetyl-CoA(4-)  (intracellular)
   Genes: Bmul_0543 or Bmul_1370 or Bmul_1484 or Bmul_2462 or Bmul_2852 or Bmul_5347 or Bmul_5365

2. 1-Deoxy-D-xylulose-5-phosphate pyruvate-lyase (carboxylating) (MNXR1819_i), EC 2.2.1.7
   H(+) + pyruvate + D-glyceraldehyde 3-phosphate <=> CO(2) + 1-deoxy-D-xylulose 5-phosphate(2-)  (intracellular)
   Genes: Bmul_4820 or MetaCyc_GIYO_3694_MONOMER or MetaCyc_GIYO_5579_MONOMER

3. 1-Deoxy-D-xylulose-5-phosphate isomeroreductase (MNXR1818_i), EC 1.1.1.267
   H(+) + NADPH + 1-deoxy-D-xylulose 5-phosphate(2-) <=> 2-C-methyl-D-erythritol 4-phosphate(2-) + NADP(+)  (intracellular)
   Genes: Bmul_1263 or MetaCyc_GIYO_1982_MONOMER

4. CTP: 2-C-Methyl-D-erythritol 4-phosphate cytidylyltransferase (MNXR3483_i), EC 2.7.7.60
   H(+) + diphosphate(3-) + 4-CDP-2-C-methyl-D-erythritol(2-) <=> H(+) + 2-C-methyl-D-erythritol 4-phosphate(2-) + CTP(3-)  (intracellular)
   Genes: Bmul_1328 or MetaCyc_GIYO_1916_MONOMER

5. dimethyallyl diphosphate:NADP+ oxidoreductase (MNXR57608_i), EC 1.17.1.2
   Dimethylallyl diphosphate + H2O + NADP(+) <=> H(+) + NADPH + 1-hydroxy-2-methyl-2-(E)-butenyl 4-diphosphate  (intracellular)
   Genes: Bmul_0795 or Bmul_3253 or MetaCyc_GIYO_5268_MONOMER or MetaCyc_GIYO_2462_MONOMER

6. (E)-4-hydroxy-3-methylbut-2-en-1-yl-diphosphate:oxidized ferredoxin oxidoreductase (hydrating) (MNXR57061_i), EC 1.17.7.1
   H(+) + 2-C-methyl-D-erythritol 2,4-cyclic diphosphate(2-) + 2 reduced ferredoxin <=> 2 oxidized ferredoxin + H2O + 1-hydroxy-2-methyl-2-(E)-butenyl 4-diphosphate  (intracellular)
   Genes: Bmul_1463 or MetaCyc_GIYO_1778_MONOMER

7. R08210 (MNXR55241_i), EC 1.17.1.2
   Dimethylallyl diphosphate + H2O + NAD(+) <=> H(+) + NADH(2-) + 1-hydroxy-2-methyl-2-(E)-butenyl 4-diphosphate  (intracellular)
   Genes: Bmul_0795 or Bmul_3253

8. isopentenyl-diphosphate:NAD(P)+ oxidoreductase (MNXR57060_i), EC 1.17.1.2
   H2O + NADP(+) + Isopentenyl diphosphate <=> H(+) + NADPH + 1-hydroxy-2-methyl-2-(E)-butenyl 4-diphosphate  (intracellular)
   Genes: Bmul_0795 or Bmul_3253 or MetaCyc_GIYO_5268_MONOMER or MetaCyc_GIYO_2462_MONOMER

9. isopentenyl-diphosphate:NAD+ oxidoreductase (MNXR55660_i), EC 1.17.1.2
   H2O + NAD(+) + Isopentenyl diphosphate <=> H(+) + NADH(2-) + 1-hydroxy-2-methyl-2-(E)-butenyl 4-diphosphate  (intracellular)
   Genes: Bmul_0795 or Bmul_3253

10. 2-trans,6-trans-farnesol:NADP+ 1-oxidoreductase (MNXR7098_i), EC 1.1.1.216
   H(+) + (2E,6E)-farnesal + NADPH <=> (2E,6E)-farnesol + NADP(+)  (intracellular)

11. ATP:4-(Cytidine 5'-diphospho)-2-C-methyl-D-erythritol 2-phosphotransferase (MNXR1102_i), EC 2.7.1.148
   H(+) + 4-CDP-2-C-methyl-D-erythritol 2-phosphate + ADP <=> 4-CDP-2-C-methyl-D-erythritol(2-) + ATP  (intracellular)
   Genes: Bmul_0514 or MetaCyc_GIYO_2743_MONOMER

12. 2-Phospho-4-(cytidine 5'-diphospho)-2-C-methyl-D-erythritol CMP-lyase (cyclizing) (MNXR3474_i), EC 4.6.1.12
   4-CDP-2-C-methyl-D-erythritol 2-phosphate <=> 2-C-methyl-D-erythritol 2,4-cyclic diphosphate(2-) + CMP  (intracellular)
   Genes: Bmul_1329 or MetaCyc_GIYO_1915_MONOMER

13. Isopentenyl-diphosphate delta3-delta2-isomerase (MNXR55657_i), EC 5.3.3.2
   Dimethylallyl diphosphate <=> Isopentenyl diphosphate  (intracellular)
   Genes: Bmul_5942 or MetaCyc_GIYO_5580_MONOMER

14. GPPSYN-RXN (MNXR55238_i), EC 2.5.1.1, 2.5.1.10, 2.5.1.29
   Dimethylallyl diphosphate + Isopentenyl diphosphate <=> Geranyl diphosphate + diphosphate(3-)  (intracellular)
   Genes: Bmul_4821 or MetaCyc_GIYO_3693_MONOMER

15. Geranyl-diphosphate:isopentenyl-diphosphate geranyltrans-transferase (MNXR55607_i), EC 2.5.1.1, 2.5.1.10, 2.5.1.29
   Geranyl diphosphate + Isopentenyl diphosphate <=> diphosphate(3-) + Farnesyl diphosphate  (intracellular)
   Genes: Bmul_4821 or MetaCyc_GIYO_3693_MONOMER

16. (2E,6E)-farnesyl-diphosphate:isopentenyl-diphosphate cistransferase (adding 8 isopentenyl units) (MNXR55990_i), EC 2.5.1.31
   Farnesyl diphosphate + 8 Isopentenyl diphosphate <=> 8 diphosphate(3-) + Undecaprenyl diphosphate  (intracellular)
   Genes: Bmul_1261 or MetaCyc_GIYO_1984_MONOMER

17. (2E,6E)-farnesyl-diphosphate:isopentenyl-diphosphate farnesyltranstransferase (adding 5 isopentenyl units) (MNXR55805_i), EC 2.5.1.90
   Farnesyl diphosphate + 5 Isopentenyl diphosphate <=> 5 diphosphate(3-) + all-trans-Octaprenyl diphosphate  (intracellular)
   Genes: Bmul_2803

18. (2E,6E)-farnesyl-diphosphate:isopentenyl-diphosphate farnesyltranstransferase (adding 4 isopentenyl units) (MNXR57009_i), EC 2.5.1.30
   Farnesyl diphosphate + 4 Isopentenyl diphosphate <=> 4 diphosphate(3-) + all-trans-Heptaprenyl diphosphate  (intracellular)
   Genes: MetaCyc_GIYO_434_MONOMER

19. CAAX protease (MNXR61243_i), EC 3.4.22.-, 3.4.24.84
   H2O + S-Farnesyl protein <=> a peptide + Protein C-terminal S-farnesyl-L-cysteine  (intracellular)
   Genes: Bmul_2226